Organism: Fonticella tunisiensis. Proteins placed by automatic annotation (unreviewed entries).

Member: galactokinase (EC 2.7.1.6). Genes: galK (EDD71_1141, A0A4R7KEL9)
  alpha-D-galactose + ATP = alpha-D-galactose 1-phosphate + ADP + H(+) [RHEA:13553]
Member: UDP-glucose--hexose-1-phosphate uridylyltransferase (EC 2.7.7.12). Genes: galT (EDD71_1131, A0A4R7KPJ1)
  alpha-D-galactose 1-phosphate + UDP-alpha-D-glucose = alpha-D-glucose 1-phosphate + UDP-alpha-D-galactose [RHEA:13989]
Member: UDP-glucose 4-epimerase (EC 5.1.3.2). Genes: EDD71_1142 (A0A4R7KAU9)
  UDP-alpha-D-glucose = UDP-alpha-D-galactose [RHEA:22168]

Pathway: galactose metabolism (carbohydrate metabolism) in Fonticella tunisiensis.
